Ribosome 50S subunit in Barnesiella viscericola DSM 18177 C46

Genome GCF_000512915.1 (Bacteroidota); 32 of 33 orthologous groups present.

- RplA, Ribosomal protein L1 (COG0081): BARVI_RS10790 (WP_025279253.1, 232 aa)
- RplB, Ribosomal protein L2 (COG0090): BARVI_RS08045 (WP_025278740.1, 274 aa)
- RplC, Ribosomal protein L3 (COG0087): BARVI_RS08030 (WP_025278737.1, 204 aa)
- RplD, Ribosomal protein L4 (COG0088): BARVI_RS08035 (WP_025278738.1, 206 aa)
- RplE, Ribosomal protein L5 (COG0094): BARVI_RS08090 (WP_025278747.1, 185 aa)
- RplF, Ribosomal protein L6P/L9E (COG0097): BARVI_RS08105 (WP_025278749.1, 184 aa)
- RplI, Ribosomal protein L9 (COG0359): BARVI_RS02085 (WP_025277637.1, 147 aa)
- RplJ, Ribosomal protein L10 (COG0244): BARVI_RS10795 (WP_025279254.1, 171 aa)
- RplK, Ribosomal protein L11 (COG0080): BARVI_RS10785 (WP_025279252.1, 147 aa)
- RplL, Ribosomal protein L7/L12 (COG0222): BARVI_RS10800 (WP_025279255.1, 124 aa)
- RplM, Ribosomal protein L13 (COG0102): BARVI_RS08200 (WP_025278763.1, 151 aa)
- RplN, Ribosomal protein L14 (COG0093): BARVI_RS08080 (WP_008862849.1, 121 aa)
- RplO, Ribosomal protein L15 (COG0200): BARVI_RS08125 (WP_025278753.1, 148 aa)
- RplP, Ribosomal protein L16/L10AE (COG0197): BARVI_RS08065 (WP_008862852.1, 143 aa)
- RplQ, Ribosomal protein L17 (COG0203): BARVI_RS08165 (WP_025278761.1, 175 aa)
- RplR, Ribosomal protein L18 (COG0256): BARVI_RS08110 (WP_025278750.1, 113 aa)
- RplS, Ribosomal protein L19 (COG0335): BARVI_RS09380 (WP_025278994.1, 115 aa)
- RplT, Ribosomal protein L20 (COG0292): BARVI_RS03250 (WP_008860709.1, 114 aa)
- RplU, Ribosomal protein L21 (COG0261): BARVI_RS09330 (WP_025278984.1, 111 aa)
- RplV, Ribosomal protein L22 (COG0091): BARVI_RS08055 (WP_025278742.1, 136 aa)
- RplW, Ribosomal protein L23 (COG0089): BARVI_RS08040 (WP_025278739.1, 96 aa)
- RplX, Ribosomal protein L24 (COG0198): BARVI_RS08085 (WP_025278746.1, 106 aa)
- RplY, Ribosomal protein L25 (general stress protein Ctc) (COG1825): BARVI_RS08575 (WP_025278839.1, 216 aa)
- RpmA, Ribosomal protein L27 (COG0211): BARVI_RS09335 (WP_025278985.1, 87 aa)
- RpmB, Ribosomal protein L28 (COG0227): BARVI_RS12415 (WP_025279505.1, 84 aa)
- RpmD, Ribosomal protein L30/L7E (COG1841): BARVI_RS08120 (WP_025278752.1, 58 aa)
- RpmE, Ribosomal protein L31 (COG0254): BARVI_RS09540 (WP_008862566.1, 83 aa)
- RpmF, Ribosomal protein L32 (COG0333): BARVI_RS13160 (WP_008861440.1, 61 aa)
- RpmG, Ribosomal protein L33 (COG0267): BARVI_RS12420 (WP_008861764.1, 62 aa)
- RpmH, Ribosomal protein L34 (COG0230): BARVI_RS13205 (WP_008862477.1, 51 aa)
- RpmI, Ribosomal protein L35 (COG0291): BARVI_RS03255 (WP_025277850.1, 65 aa)
- RpmJ, Ribosomal protein L36 (COG0257): BARVI_RS13180 (WP_008862836.1, 38 aa)
Not found in this genome: RpmC (COG0255)
